AGORA2 Virgibacillus massiliensis MGYG HGUT 01470: Purine catabolism
Organism: Virgibacillus massiliensis MGYG HGUT 01470
10 reactions and 12 genes.

- 5-amino-1-(5-phospho-D-ribosyl)imidazole-4-carboxylate + H+ => 5-amino-1-(5-phospho-D-ribosyl)imidazole + CO2 in the cytosol. 5aizc decarboxylase (EC 4.1.1.21), encoded by (Virgibacillus_massiliensis_MGYG_HGUT_01470__.RAST.CDS.4075 and Virgibacillus_massiliensis_MGYG_HGUT_01470__.RAST.CDS.4076) or Virgibacillus_massiliensis_MGYG_HGUT_01470__.RAST.CDS.4076 or Virgibacillus_massiliensis_MGYG_HGUT_01470__.RAST.CDS.4075.
- Adenosine + H2O => Adenine + D-ribose in the cytosol. adenosine hydrolase (EC 3.2.2.8), encoded by Virgibacillus_massiliensis_MGYG_HGUT_01470__.RAST.CDS.3163 or Virgibacillus_massiliensis_MGYG_HGUT_01470__.RAST.CDS.1398 or Virgibacillus_massiliensis_MGYG_HGUT_01470__.RAST.CDS.3164.
- 2-deoxyadenosine + phosphate <=> 2-Deoxy-D-ribose 1-phosphate + Adenine in the cytosol. Purine-Nucleoside Phosphorylase (Deoxyadenosine) (EC 2.4.2.1), encoded by Virgibacillus_massiliensis_MGYG_HGUT_01470__.RAST.CDS.948 or Virgibacillus_massiliensis_MGYG_HGUT_01470__.RAST.CDS.1519 or Virgibacillus_massiliensis_MGYG_HGUT_01470__.RAST.CDS.2049.
- Deoxyguanosine + phosphate <=> 2-Deoxy-D-ribose 1-phosphate + Guanine in the cytosol. Purine-Nucleoside Phosphorylase (Deoxyguanosine) (EC 2.4.2.1, 2.4.2.4), encoded by Virgibacillus_massiliensis_MGYG_HGUT_01470__.RAST.CDS.1519 or Virgibacillus_massiliensis_MGYG_HGUT_01470__.RAST.CDS.2049 or Virgibacillus_massiliensis_MGYG_HGUT_01470__.RAST.CDS.948.
- Deoxyinosine + phosphate <=> 2-Deoxy-D-ribose 1-phosphate + Hypoxanthine in the cytosol. Purine-Nucleoside Phosphorylase (Deoxyinosine) (EC 2.4.2.1, 2.4.2.4), encoded by Virgibacillus_massiliensis_MGYG_HGUT_01470__.RAST.CDS.948 or Virgibacillus_massiliensis_MGYG_HGUT_01470__.RAST.CDS.1519 or Virgibacillus_massiliensis_MGYG_HGUT_01470__.RAST.CDS.2049.
- Inosine + phosphate <=> Hypoxanthine + alpha-D-Ribose 1-phosphate in the cytosol. Purine-Nucleoside Phosphorylase (Inosine) (EC 2.4.2.1, 2.4.2.15), encoded by Virgibacillus_massiliensis_MGYG_HGUT_01470__.RAST.CDS.1519 or Virgibacillus_massiliensis_MGYG_HGUT_01470__.RAST.CDS.2049 or Virgibacillus_massiliensis_MGYG_HGUT_01470__.RAST.CDS.948.
- Guanosine + phosphate <=> Guanine + alpha-D-Ribose 1-phosphate in the cytosol. Purine-Nucleoside Phosphorylase (Guanosine) (EC 2.4.2.1, 2.4.2.15), encoded by Virgibacillus_massiliensis_MGYG_HGUT_01470__.RAST.CDS.948 or Virgibacillus_massiliensis_MGYG_HGUT_01470__.RAST.CDS.2049 or Virgibacillus_massiliensis_MGYG_HGUT_01470__.RAST.CDS.1519.
- Guanine + H2O + H+ => Ammonium + Xanthine in the cytosol. Guanine Deaminase (EC 3.5.4.3), encoded by Virgibacillus_massiliensis_MGYG_HGUT_01470__.RAST.CDS.4362.
- Diphosphate + Xanthosine 5-phosphate <=> 5-Phospho-alpha-D-ribose 1-diphosphate + Xanthine in the cytosol. Xanthine phosphoribosyltransferase, reversible (EC 2.4.2.22, 2.4.2.8), encoded by Virgibacillus_massiliensis_MGYG_HGUT_01470__.RAST.CDS.11 or Virgibacillus_massiliensis_MGYG_HGUT_01470__.RAST.CDS.3134.
- H2O + IMP => Inosine + phosphate in the cytosol. 5-Nucleotidase (IMP) (EC 3.1.3.5, 3.1.3.99), encoded by Virgibacillus_massiliensis_MGYG_HGUT_01470__.RAST.CDS.3435.